Organism: Blastochloris viridis ATCC 19567, genome GCF_001402875.1 (Alphaproteobacteria); 5 of 7 orthologous groups of one pathway present.

- PncA, Ureidoacrylate amidohydrolase (COG1335; EC 3.5.1.110): BVIR_RS03460 (WP_055036449.1, 176 aa), BVIR_RS09140 (WP_055037396.1, 199 aa), BVIR_RS09725 (WP_055037489.1, 199 aa), BVIR_RS14600 (WP_055038931.1, 247 aa)
- RidA, Enamine deaminase RidA (COG0251; EC 3.5.99.10): BVIR_RS07145 (WP_055037072.1, 154 aa), BVIR_RS14480 (WP_055038286.1, 116 aa)
- NfnB, Malonic semialdehyde reductase (COG0778; EC 1.1.1.298): BVIR_RS04400 (WP_055038679.1, 238 aa), BVIR_RS08610 (WP_055037313.1, 189 aa)
- YdfG, 3-hydroxy acid dehydrogenase (COG4221; 1.1.1.298;EC 1.1.1.381): BVIR_RS05690 (WP_055036817.1, 244 aa), BVIR_RS08625 (WP_055037316.1, 245 aa), BVIR_RS13975 (WP_055038204.1, 257 aa)
- RutF, NADH-flavin reductase (COG1853; EC 1.5.1.42): BVIR_RS08695 (WP_055037327.1, 184 aa), BVIR_RS10895 (WP_236823596.1, 189 aa)
Not found in this genome: SsuD (COG2141), UraA (COG2233)

Pathway or system: Pyrimidine degradation.
